Organism: Streptococcus pneumoniae TIGR4
Source: SPNE170187Cyc 17.0 (computationally predicted pathway/genome database)

Reactions in order:
1. cytidine + GTP => H+ + cytidine-5'-monophosphate + GDP (EC 2.7.1)
   no enzyme is linked to this step in the database
2. ATP + cytidine-5'-monophosphate => ADP + CDP (EC 2.7.4.14, 2.7.4.25)
   enzyme: cytidylate kinase, encoded by cmk (SP_1603); located in cytoplasm
3. CDP + ATP => CTP + ADP (EC 2.7.4.6)
   enzyme: nucleoside diphosphate kinase, encoded by ndk (SP_1959); located in cytoplasm
4. cytidine + H2O => D-ribose + cytosine (EC 3.2.2)
   no enzyme is linked to this step in the database
5. H2O + cytosine => ammonia + uracil (EC 3.5.4.1)
   no enzyme is linked to this step in the database
6. H2O + cytidine <=> uridine + ammonia (EC 3.5.4.5)
   enzyme: cytidine/deoxycytidylate deaminase, encoded by SP_0020, SP_2068; located in cytoplasm
   enzyme: cytidine deaminase, encoded by SP_0844; located in cytoplasm
7. phosphate + uridine => α-D-ribose-1-phosphate + uracil (EC 2.4.2.2, 2.4.2.3)
   enzyme: pyrimidine-nucleoside phosphorylase, encoded by SP_0842; located in cytoplasm
8. 5-phospho-α-D-ribose 1-diphosphate + uracil => diphosphate + uridine-5'-monophosphate (EC 2.4.2.9)
   enzyme: uracil phosphoribosyltransferase, encoded by upp (SP_0745); located in cytoplasm
   enzyme: bifunctional pyrimidine regulatory protein PyrR/uracil phosphoribosyltransferase, encoded by SP_1278; located in cytoplasm
   follows step 5
9. uridine + GTP => H+ + uridine-5'-monophosphate + GDP (EC 2.7.1.48)
   enzyme: uridine kinase, encoded by SP_1208; located in cytoplasm
   follows step 6

Genes (9): cmk, ndk, SP_0020, SP_2068, SP_0844, SP_0842, upp, SP_1278, SP_1208

This is the pathway pyrimidine ribonucleotides salvage

Identifier: PWY0-163
Pathway class: Pyrimidine Nucleotides Salvage
Linked pathways: uridine-5'-monophosphate -> superpathway of pyrimidine ribonucleotides de novo biosynthesis
Evidence: computational
